Purine nucleoside salvage in Afifella marina DSM 2698

Class: Purine metabolism. Proteins placed by automatic annotation (unreviewed entries).

Other members. Genes: SAMN03080610_00100 (A0A1G5M4V6)
